Nucleotide metabolism > purines > GMP biosynthesis > AMP deaminase activities > membrane-associated AMP deaminase (FAC1)
Avicennia marina, MapMan bin assignment (PLAZA 5.0)

Identifier: 6.1.2.1.1
Parent bin: Nucleotide metabolism > purines > GMP biosynthesis > AMP deaminase activities

Genes assigned to this bin (3):
- MSTRG.10210
- MSTRG.26820
- MSTRG.7834
